Organism: Triticum dicoccoides
Source: MapMan bin assignment (PLAZA 5.0)

Genes assigned to this bin (1):
- TRIDC5AG077100

MapMan bin: Protein modification > lipidation > glycophosphatidylinositol (GPI) anchor addition > GPI pre-assembly > GPI N-acetylglucosamine transferase complex > component PIG-P
Identifier: 18.3.4.1.1.4
Parent bin: Protein modification > lipidation > glycophosphatidylinositol (GPI) anchor addition > GPI pre-assembly > GPI N-acetylglucosamine transferase complex
